One subsystem of EMBL GEMs Salegentibacter salegens ACAM 48, a genome-scale metabolic model of Salegentibacter salegens ACAM 48: 27 reactions and 23 genes.
The model file names no subsystems; reactions are grouped by the subsystem or pathway that their identifiers have in BiGG, VMH, KEGG or MetaCyc, so a group may be only a fragment of its pathway.

1. Arsenate reductase, EC 1.20.4.1
   Arsenate + 2 Reduced glutathione => Arsenite + Oxidized glutathione + H2O  (cytosol)
   Genes: WP_079735013.1

2. Calcium / sodium antiporter (1:1)
   Calcium [cytosol] + Sodium [periplasm] <=> Sodium [cytosol] + Calcium [periplasm]
   Genes: WP_079734436.1

3. Cadmium (+2) transport in via permease (no H+)
   Cadmium [periplasm] => Cadmium [cytosol]
   Genes: WP_079735569.1

4. Chloride transport out via proton antiport (2:1) (periplasm)
   H+ [cytosol] + 2 Chloride [periplasm] => 2 Chloride [cytosol] + H+ [periplasm]
   Genes: WP_079736580.1

5. Cobalt transport in via permease (no H+)
   Co2+ [periplasm] => Co2+ [cytosol]
   Genes: WP_079735569.1

6. Cuprous Oxidase (Cu+1), EC 1.16.3
   4 Cu+ + 4 H+ + O2 => 4 Cu2+ + 2 H2O  (periplasm)
   Genes: WP_079734903.1 or WP_079735916.1

7. Copper transport in via permease (no H+)
   Cu2+ [periplasm] => Cu2+ [cytosol]
   Genes: WP_079735569.1

8. Copper (Cu+2) ABC transporter (periplasm), EC 3.6.3.4
   ATP [cytosol] + Cu2+ [cytosol] + H2O [cytosol] => ADP [cytosol] + H+ [cytosol] + Phosphate [cytosol] + Cu2+ [periplasm]
   Genes: WP_079735927.1

9. Iron (II) transport via ABC system (periplasm)
   ATP [cytosol] + H2O [cytosol] + Fe2+ [periplasm] => ADP [cytosol] + Fe2+ [cytosol] + H+ [cytosol] + Phosphate [cytosol]
   Genes: WP_079733649.1 or WP_079734044.1 or WP_079735944.1

10. Iron (+2) transport in via permease (no H+)
   Fe2+ [periplasm] => Fe2+ [cytosol]
   Genes: WP_079735569.1

11. Ferroxidase, EC 1.16.3.1
   4 Fe2+ + 4 H+ + O2 => 4 Fe3+ + 2 H2O  (periplasm)
   Genes: WP_079734903.1 or WP_079735916.1

12. Magnesium (Mg+2) ABC transporter (ubtake, periplasm), EC 3.6.3.2
   ATP [cytosol] + H2O [cytosol] + Magnesium [periplasm] => ADP [cytosol] + H+ [cytosol] + Magnesium [cytosol] + Phosphate [cytosol]
   Genes: WP_079735612.1 or WP_079735656.1 or WP_079735978.1

13. Manganese transport in via permease (no H+)
   Mn2+ [periplasm] => Mn2+ [cytosol]
   Genes: WP_079735569.1

14. Sodium proton antiporter (H:NA is 2) (periplasm)
   Sodium [cytosol] + 2 H+ [periplasm] => 2 H+ [cytosol] + Sodium [periplasm]
   Genes: WP_079734954.1

15. Sodium transport out via proton antiport (cytoplasm to periplasm)
   Sodium [cytosol] + H+ [periplasm] => H+ [cytosol] + Sodium [periplasm]
   Genes: WP_079735437.1

16. Ammonia reversible transport (periplasm)
   Ammonium [periplasm] <=> Ammonium [cytosol]
   Genes: none (spontaneous)

17. Nitrate transport in via nitrite antiport (periplasm)
   Nitrite [cytosol] + Nitrate [periplasm] => Nitrate [cytosol] + Nitrite [periplasm]
   Genes: WP_079734873.1

18. O2 transport via diffusion (periplasm)
   O2 [periplasm] <=> O2 [cytosol]
   Genes: none (spontaneous)

19. Salmochelin S4 Fe III transport via ABC system periplasm
   ATP [cytosol] + H2O [cytosol] + Salmochelin-S4-Fe-III [periplasm] => ADP [cytosol] + H+ [cytosol] + Phosphate [cytosol] + Salmochelin-S4-Fe-III [cytosol]

20. Salmochelin S4 Fe III reduction Fe III unloading
   Reduced riboflavin + 2 Salmochelin-S4-Fe-III => 2 Fe2+ + 2 H+ + Riboflavin + 2 Salmochelin-S4  (cytosol)

21. Salmochelin S4 transport secretion periplasm
   H+ [periplasm] + Salmochelin-S4 [periplasm] => H+ [cytosol] + Salmochelin-S4 [extracellular space]

22. Sulfate transport in via proton symport (periplasm to cytoplasm)
   H+ [periplasm] + Sulfate [periplasm] => H+ [cytosol] + Sulfate [cytosol]

23. Thiosulfate transport via ABC system (periplasm), EC 3.6.3.25
   ATP [cytosol] + H2O [cytosol] + Thiosulfate [periplasm] => ADP [cytosol] + H+ [cytosol] + Phosphate [cytosol] + Thiosulfate [cytosol]

24. Potassium transport in via proton symport (periplasm)
   H+ [periplasm] + Potassium [periplasm] => H+ [cytosol] + Potassium [cytosol]
   Genes: WP_079734845.1 or (WP_079734844.1 and WP_079734845.1) or (WP_079734192.1 and WP_079734738.1 and WP_079734739.1)

25. Potassium transport out via proton antiport (periplasm)
   Potassium [cytosol] + H+ [periplasm] => H+ [cytosol] + Potassium [periplasm]
   Genes: WP_079733513.1

26. Zinc (Zn+2) ABC transporter, efflux (periplasm), EC 3.6.3.5
   ATP [cytosol] + H2O [cytosol] + Zinc [cytosol] => ADP [cytosol] + H+ [cytosol] + Phosphate [cytosol] + Zinc [periplasm]
   Genes: WP_079733765.1

27. Zinc transport in via permease (no H+)
   Zinc [periplasm] => Zinc [cytosol]
   Genes: WP_079735569.1

Subsystem: Inorganic Ion Transport and Metabolism